EMBL GEMs Thiomicrospira cyclica ALM1: Sterol Biosynthesis
Organism: Thiomicrospira cyclica ALM1
6 reactions and 3 genes.
The model file names no subsystems; reactions are grouped by the subsystem or pathway that their identifiers have in BiGG, VMH, KEGG or MetaCyc, so a group may be only a fragment of its pathway.

- ATP + R Mevalonate => ADP + H+ + R 5 Phosphomevalonate in the cytosol. Mevalonate kinase  atp (EC 2.7.1.36), encoded by WP_013835949.1 or WP_013835950.1.
- ATP + R 5 Phosphomevalonate => ADP + R 5 Diphosphomevalonate in the cytosol. Phosphomevalonate kinase (EC 2.7.4.2), no gene assigned.
- ATP + R 5 Diphosphomevalonate => ADP + CO2 + Isopentenyl diphosphate + Phosphate in the cytosol. Diphosphomevalonate decarboxylase (EC 4.1.1.33), encoded by WP_013835951.1.
- CTP + R Mevalonate => CDP + H+ + R 5 Phosphomevalonate in the cytosol. Mevalonate kinase  ctp (EC 2.7.1.36), encoded by WP_013835949.1.
- GTP + R Mevalonate => GDP + H+ + R 5 Phosphomevalonate in the cytosol. Mevalonate kinase  gtp (EC 2.7.1.36), encoded by WP_013835949.1.
- UTP + R Mevalonate => H+ + UDP + R 5 Phosphomevalonate in the cytosol. Mevalonate kinase  utp (EC 2.7.1.36), encoded by WP_013835949.1.